MapMan bin: Protein modification > phosphorylation > CMGC protein kinase superfamily > CDK protein kinase families > protein kinase (CDKC)
Species: Trochodendron aralioides
Database: MapMan bin assignment (PLAZA 5.0)
Identifier: 18.4.3.1.3
Parent bin: Protein modification > phosphorylation > CMGC protein kinase superfamily > CDK protein kinase families

Genes assigned to this bin (3):
- TAR625G1469
- TAR633G2722
- TAR381G1381
